Organism: Aquilegia coerulea
Source: AcoeruleaCyc enzyme list, placed on PMN pathways by enzyme name (computationally predicted pathway/genome database)

Reactions in order:
1. 3-(4-hydroxyphenyl)pyruvate + dioxygen => CO2 + homogentisate (EC 1.13.11.27)
   enzyme: 4-hydroxyphenylpyruvate dioxygenase, encoded by Aqcoe4G125800, Aqcoe1G209600, Aqcoe1G209500
2. H+ + homogentisate + phytyl diphosphate => 2-methyl-6-phytyl-1,4-benzoquinol + CO2 + diphosphate (EC 2.5.1.115)
   enzyme: homogentisate phytyltransferase, encoded by Aqcoe2G058400, Aqcoe7G310400
3. S-adenosyl-L-methionine + 2-methyl-6-phytyl-1,4-benzoquinol => H+ + 2,3-dimethyl-6-phytyl-1,4-benzoquinol + S-adenosyl-L-homocysteine (EC 2.1.1.295)
   enzyme: 2-methyl-6-phytyl-1,4-benzoquinone methyltransferase, encoded by Aqcoe2G354900
4. 2,3-dimethyl-6-phytyl-1,4-benzoquinol => γ-tocopherol (EC 5.5.1.24)
   enzyme: gamma-tocopherol cyclase, encoded by Aqcoe7G398700, Aqcoe7G400600
5. S-adenosyl-L-methionine + γ-tocopherol => H+ + S-adenosyl-L-homocysteine + α-tocopherol (EC 2.1.1.95)
   enzyme: gamma-tocopherol methyltransferase, encoded by Aqcoe6G190500, Aqcoe6G190400
6. 2-methyl-6-phytyl-1,4-benzoquinol => δ-tocopherol (EC 5.5.1.24)
   enzyme: delta-tocopherol cyclase, encoded by Aqcoe7G398700, Aqcoe7G400600
   follows step 2
7. S-adenosyl-L-methionine + δ-tocopherol => H+ + β-tocopherol + S-adenosyl-L-homocysteine (EC 2.1.1.95)
   enzyme: delta-tocopherol methyltransferase, encoded by Aqcoe6G190500, Aqcoe6G190400

Genes (10): Aqcoe4G125800, Aqcoe1G209600, Aqcoe1G209500, Aqcoe2G058400, Aqcoe7G310400, Aqcoe2G354900, Aqcoe7G398700, Aqcoe7G400600, Aqcoe6G190500, Aqcoe6G190400

The pathway described above is: vitamin E biosynthesis (tocopherols)

Identifier: PWY-1422
Synonyms: tocopherol biosynthesis
Pathway class: Vitamin Biosynthesis; Quinol and Quinone Biosynthesis
Evidence in the reference record: computational

Summary (from the reference record of this pathway):
Vitamin E refers to a collection of tocopherols including alpha-, beta-, gamma-, and delta-tocopherols which differ only in the number and position of methyl groups on the chromanol ring. Tocopherols are essential dietary components for humans and animals and act primarily as antioxidants. As for plants, they are proposed to be involved in the protection of chloroplast lipids and chlorophylls against oxidative damages. Alpha-tocopherol has been shown with the highest vitamin E activity. Tocopherols are synthesized only by photosynthetic organisms. Genes of all the pathway enzymes have been cloned from Arabidopsis.
